Pathway: Arginine and proline metabolism - Cysteiniphilum sp. QT6929
KEGG pathway cys00330
Organism: Cysteiniphilum sp. QT6929 (Prokaryotes > Bacteria > other Gammaproteobacteria > Cysteiniphilum)
The steps and any description are KEGG's general ones. This genome's genes are matched to them by orthology.
Class: Metabolism > Amino acid metabolism

[Proline biosynthesis, glutamate => proline (module M00015, complete in this genome)]
(1) L-Glutamate => L-Glutamyl 5-phosphate. ATP + L-Glutamate <=> ADP + L-Glutamyl 5-phosphate (R00239, EC 2.7.2.11). Catalysed by glutamate 5-kinase: proB (NYP54_01935).
(2) L-Glutamyl 5-phosphate => L-Glutamate 5-semialdehyde. L-Glutamate 5-semialdehyde + Orthophosphate + NADP+ <=> L-Glutamyl 5-phosphate + NADPH + H+ (R03313, EC 1.2.1.41). Catalysed by glutamate-5-semialdehyde dehydrogenase: NYP54_01930.
(3) L-Glutamate 5-semialdehyde <=> (S)-1-Pyrroline-5-carboxylate. L-Glutamate 5-semialdehyde <=> (S)-1-Pyrroline-5-carboxylate + H2O (R03314). Non-enzymatic.
(4) (S)-1-Pyrroline-5-carboxylate <=> L-Proline. L-Proline + NADP+ <=> (S)-1-Pyrroline-5-carboxylate + NADPH + H+ (R01251, EC 1.5.1.2). Catalysed by pyrroline-5-carboxylate reductase: proC (NYP54_09490).

[Proline degradation, proline => glutamate (module M00970, complete in this genome)]
(1) L-Proline => (S)-1-Pyrroline-5-carboxylate. L-Proline + Quinone <=> (S)-1-Pyrroline-5-carboxylate + Hydroquinone (R01253, EC 1.5.5.2). Catalysed by RHH-type transcriptional regulator, proline utilization regulon repressor / proline dehydrogenase / delta 1-pyrroline-5-carboxylate dehydrogenase: putA (NYP54_10375).
(2) (S)-1-Pyrroline-5-carboxylate <=> L-Glutamate 5-semialdehyde. L-Glutamate 5-semialdehyde <=> (S)-1-Pyrroline-5-carboxylate + H2O (R03314). Non-enzymatic.
(3) L-Glutamate 5-semialdehyde => L-Glutamate. L-Glutamate 5-semialdehyde + NADP+ + H2O <=> L-Glutamate + NADPH + H+ (R13148, EC 1.2.1.88). Catalysed by RHH-type transcriptional regulator, proline utilization regulon repressor / proline dehydrogenase / delta 1-pyrroline-5-carboxylate dehydrogenase: putA.

[Polyamine biosynthesis, arginine => agmatine => putrescine => spermidine (module M00133, partly present)]
(1) L-Arginine => Agmatine. L-Arginine <=> Agmatine + CO2 (R00566, EC 4.1.1.19). Catalysed by arginine decarboxylase: NYP54_01095.
(2) Agmatine => Putrescine. Agmatine + H2O <=> Putrescine + Urea (R01157, EC 3.5.3.11). Catalysed by agmatinase: speB (NYP54_01140).
(3) New starting compound: S-Adenosyl-L-methionine => S-Adenosylmethioninamine. Reaction R00178. No gene is listed for this step.
(4) S-Adenosylmethioninamine + Putrescine => Spermidine. Reaction R01920. No gene is listed for this step.

[Further reactions]
  (S)-1-Pyrroline-5-carboxylate <=> L-Proline. L-Proline + NAD+ <=> (S)-1-Pyrroline-5-carboxylate + NADH + H+ (R01248, EC 1.5.1.2). Catalysed by pyrroline-5-carboxylate reductase: proC.
  L-Arginine => L-Ornithine. L-Arginine + H2O <=> L-Ornithine + Urea (R00551, EC 3.5.3.1). Catalysed by arginase: NYP54_06900.
  L-Glutamate 5-semialdehyde => L-Glutamate. L-Glutamate 5-semialdehyde + NAD+ + H2O <=> L-Glutamate + NADH + H+ (R00245, EC 1.2.1.88). Catalysed by RHH-type transcriptional regulator, proline utilization regulon repressor / proline dehydrogenase / delta 1-pyrroline-5-carboxylate dehydrogenase: putA.
  (S)-1-Pyrroline-5-carboxylate => L-Glutamate. (S)-1-Pyrroline-5-carboxylate + NAD+ + 2 H2O <=> L-Glutamate + NADH + H+ (R00707, EC 1.2.1.88). Catalysed by RHH-type transcriptional regulator, proline utilization regulon repressor / proline dehydrogenase / delta 1-pyrroline-5-carboxylate dehydrogenase: putA.
  L-1-Pyrroline-3-hydroxy-5-carboxylate => Hydroxyproline. Hydroxyproline + NAD+ <=> L-1-Pyrroline-3-hydroxy-5-carboxylate + NADH + H+ (R03291, EC 1.5.1.2). Catalysed by pyrroline-5-carboxylate reductase: proC.
  L-1-Pyrroline-3-hydroxy-5-carboxylate => Hydroxyproline. Hydroxyproline + NADP+ <=> L-1-Pyrroline-3-hydroxy-5-carboxylate + NADPH + H+ (R03293, EC 1.5.1.2). Catalysed by pyrroline-5-carboxylate reductase: proC.
  L-4-Hydroxyglutamate semialdehyde => L-erythro-4-Hydroxyglutamate. L-erythro-4-Hydroxyglutamate + NADH + H+ <=> L-4-Hydroxyglutamate semialdehyde + NAD+ + H2O (R05051, EC 1.2.1.88). Catalysed by RHH-type transcriptional regulator, proline utilization regulon repressor / proline dehydrogenase / delta 1-pyrroline-5-carboxylate dehydrogenase: putA.
  L-erythro-4-Hydroxyglutamate => (4R)-4-Hydroxy-2-oxoglutarate. L-erythro-4-Hydroxyglutamate + 2-Oxoglutarate <=> (4R)-4-Hydroxy-2-oxoglutarate + L-Glutamate (R05052, EC 2.6.1.1). Catalysed by aspartate aminotransferase: NYP54_01800, NYP54_09720.
  L-1-Pyrroline-3-hydroxy-5-carboxylate => L-erythro-4-Hydroxyglutamate. L-1-Pyrroline-3-hydroxy-5-carboxylate + NAD+ + 2 H2O <=> L-erythro-4-Hydroxyglutamate + NADH + H+ (R04444, EC 1.2.1.88). Catalysed by RHH-type transcriptional regulator, proline utilization regulon repressor / proline dehydrogenase / delta 1-pyrroline-5-carboxylate dehydrogenase: putA.
  L-1-Pyrroline-3-hydroxy-5-carboxylate => L-erythro-4-Hydroxyglutamate. L-1-Pyrroline-3-hydroxy-5-carboxylate + NADP+ + 2 H2O <=> L-erythro-4-Hydroxyglutamate + NADPH + H+ (R04445, EC 1.2.1.88). Catalysed by RHH-type transcriptional regulator, proline utilization regulon repressor / proline dehydrogenase / delta 1-pyrroline-5-carboxylate dehydrogenase: putA.
  L-Ornithine <=> L-Proline. L-Ornithine <=> L-Proline + Ammonia (R00671, EC 4.3.1.12). Catalysed by ornithine cyclodeaminase: NYP54_06905.

[Modules complete in this genome]
  Proline biosynthesis, glutamate => proline (M00015)
  Proline degradation, proline => glutamate (M00970)
